Organism: Chlamydomonas reinhardtii
Source: MapMan bin assignment (PLAZA 5.0)

A-class (1):
CHLRE_03g189250v5

B-class (1):
CHLRE_09g390763v5

C-class (2):
CHLRE_06g278139v5 CHLRE_11g482900v5

D-class (1):
- CHLRE_12g560150v5 (uncharacterized protein)

F-class (1):
CHLRE_12g517400v5

G-class (1):
- CHLRE_06g311900v5 (uncharacterized protein)

H-class (1):
- CHLRE_01g047550v5 (uncharacterized protein)

MapMan bin: Vesicle trafficking > post-Golgi trafficking > vesicle tethering > RAB-GTPase activities
Identifier: 22.3.4.1
Parent bin: Vesicle trafficking > post-Golgi trafficking > vesicle tethering
Child terms with annotated genes: Vesicle trafficking > post-Golgi trafficking > vesicle tethering > RAB-GTPase activities > A-class RAB GTPase (1); Vesicle trafficking > post-Golgi trafficking > vesicle tethering > RAB-GTPase activities > B-class RAB GTPase (1); Vesicle trafficking > post-Golgi trafficking > vesicle tethering > RAB-GTPase activities > C-class RAB GTPase (2); Vesicle trafficking > post-Golgi trafficking > vesicle tethering > RAB-GTPase activities > D-class RAB GTPase (1); Vesicle trafficking > post-Golgi trafficking > vesicle tethering > RAB-GTPase activities > F-class RAB GTPase (1); Vesicle trafficking > post-Golgi trafficking > vesicle tethering > RAB-GTPase activities > G-class RAB GTPase (1); Vesicle trafficking > post-Golgi trafficking > vesicle tethering > RAB-GTPase activities > H-class RAB GTPase (1)
